MapMan bin: Cell division > cytokinesis > preprophase microtubule organization > TON1-TRM-PP2A (TTP) preprophase band formation complex > component TRM
Species: Spirodela polyrhiza
Database: MapMan bin assignment (MapMan store resource 545)
Identifier: 13.4.1.2.2
Parent bin: Cell division > cytokinesis > preprophase microtubule organization > TON1-TRM-PP2A (TTP) preprophase band formation complex

Genes assigned to this bin (1):
- spipo2g0084200
